# Oxidative phosphorylation - Methanothermobacter marburgensis
KEGG pathway mmg00190
Organism: Methanothermobacter marburgensis (Prokaryotes > Archaea > Methanobacteriota > Methanothermobacter)
Genes are placed on KEGG's reference pathway by orthology. The organism may not use every step.
Class: Metabolism > Energy metabolism

[Reactions]
  Ubiquinone + NADH + H+ => Ubiquinol + NAD+. Ubiquinone + NADH + H+ + 4 H+ <=> Ubiquinol + NAD+ + 4 H+ (R11945, EC 7.1.1.2). Catalysed by NADH-quinone oxidoreductase subunit E: MTBMA_c01340; NADH-quinone oxidoreductase subunit F: MTBMA_c01350.

[Other genes on the map]
  ahaA (MTBMA_c13410): A1AO ATPase, subunit A [K02117; EC 7.1.2.2, 7.2.2.1]
  ahaB (MTBMA_c13400): A1AO ATPase, subunit B [K02118]
  ahaC (MTBMA_c13430): A1AO ATPase, subunit C [K02119]
  ahaD (MTBMA_c13390): A1AO ATPase, subunit D [K02120]
  ahaE (MTBMA_c13440): A1AO ATPase, subunit E [K02121]
  ahaF (MTBMA_c13420): A1AO ATPase, subunit F [K02122]
  ahaH (MTBMA_c13470): A1AO ATPase, subunit H [K02107]
  ahaI (MTBMA_c13460): A1AO ATPase, subunit I [K02123]
  ahaK (MTBMA_c13450): A1AO ATPase, subunit K [K02124]
  ppa (MTBMA_c07130): predicted inorganic pyrophosphatase [K01507; EC 3.6.1.1]

[Modules complete in this genome]
  V/A-type ATPase, prokaryotes (M00159)
